Organism: Faecalibacterium langellae. Proteins placed by automatic annotation (unreviewed entries).

Sub-pathway: isopentenyl diphosphate from 1-deoxy-D-xylulose 5-phosphate
Step 1 of 6: 1-deoxy-D-xylulose-5-phosphate reductoisomerase (EC 1.1.1.267). Genes: dxr (CGS46_09875, A0A2A6ZA48)
  2-C-methyl-D-erythritol 4-phosphate + NADP(+) = 1-deoxy-D-xylulose 5-phosphate + NADPH + H(+) [RHEA:13717]
Step 3 of 6: 4-(cytidine 5'-diphospho)-2-C-methyl-D-erythritol kinase (EC 2.7.1.148). Genes: ispE (CGS46_01850, A0A2A6ZE69)
  4-CDP-2-C-methyl-D-erythritol + ATP = 4-CDP-2-C-methyl-D-erythritol 2-phosphate + ADP + H(+) [RHEA:18437]
Step 4 of 6: 2-C-methyl-D-erythritol 2,4-cyclodiphosphate synthase (EC 4.6.1.12); 2-C-methyl-D-erythritol 4-phosphate cytidylyltransferase (EC 2.7.7.60). Genes: ispDF (CGS46_13630, A0A2A6Z8Z8)
  4-CDP-2-C-methyl-D-erythritol 2-phosphate = 2-C-methyl-D-erythritol 2,4-cyclic diphosphate + CMP [RHEA:23864]
  2-C-methyl-D-erythritol 4-phosphate + CTP + H(+) = 4-CDP-2-C-methyl-D-erythritol + diphosphate [RHEA:13429]
Step 5 of 6: (E)-4-hydroxy-3-methylbut-2-enyl-diphosphate synthase (flavodoxin) (EC 1.17.7.3). Genes: ispG (CGS46_09885, A0A2A6ZA31)
  (2E)-4-hydroxy-3-methylbut-2-enyl diphosphate + oxidized [flavodoxin] + H2O + 2 H(+) = 2-C-methyl-D-erythritol 2,4-cyclic diphosphate + reduced [flavodoxin] [RHEA:43604]
Step 6 of 6: 4-hydroxy-3-methylbut-2-enyl diphosphate reductase (EC 1.17.7.4). Genes: ispH (CGS46_00600, A0A2A6ZES0)
  dimethylallyl diphosphate + 2 oxidized [2Fe-2S]-[ferredoxin] + H2O = (2E)-4-hydroxy-3-methylbut-2-enyl diphosphate + 2 reduced [2Fe-2S]-[ferredoxin] + 2 H(+) [RHEA:24825]
  isopentenyl diphosphate + 2 oxidized [2Fe-2S]-[ferredoxin] + H2O = (2E)-4-hydroxy-3-methylbut-2-enyl diphosphate + 2 reduced [2Fe-2S]-[ferredoxin] + 2 H(+) [RHEA:24488]

Pathway: isopentenyl diphosphate biosynthesis via DXP pathway (isoprenoid biosynthesis) in Faecalibacterium langellae.
